# LOC104811990 targets

Organism: Tarenaya hassleriana
Source: PlantRegMap
Method: promoter motif matches that lie in conserved elements or pass the FunTFBS conservation filter

Targets with a functional binding site (FunTFBS) (10):
LOC104802378 LOC104808046 LOC104813221 LOC104827035 LOC104822395 LOC104821555 LOC104812196 LOC104823951 LOC104800887 LOC104825478

Targets with a motif in a conserved element (20):
LOC104816072, LOC104801888, LOC104815481, LOC104816702, LOC104806959, LOC104802136, LOC104801051, LOC104803535, LOC104822748, LOC104827266, LOC104823278, LOC104803553, LOC104823988, LOC104817466, LOC104802721, LOC104822981, LOC104827185, LOC104815488, LOC104823317, LOC104806384

Product: homeobox-leucine zipper protein HDG7-like
